A KEGG organism pathway
Organism: Candidatus Korarchaeum cryptofilum (Prokaryotes > Archaea > Thermoproteota > Korarchaeum)
The steps and any description are KEGG's general ones. This genome's genes are matched to them by orthology.
Only part of this genome's gene assignments is listed here.

Reaction sequence 1 (genes listed for only part of it)
1. Glycine + NAD+ => ADP-5-ethyl-4-methylthiazole-2-carboxylate. NAD+ + Glycine + Hydrogen sulfide <=> Nicotinamide + ADP-5-ethyl-4-methylthiazole-2-carboxylate + 3 H2O (R12026, EC 2.4.2.59). Catalysed by sulfide-dependent adenosine diphosphate thiazole synthase: Kcr_0795.
2. ADP-5-ethyl-4-methylthiazole-2-carboxylate => 2-(2-Carboxy-4-methylthiazol-5-yl)ethyl phosphate. Reaction R10711.
3. New starting compound: Aminoimidazole ribotide => 4-Amino-2-methyl-5-(phosphooxymethyl)pyrimidine. Reaction R03472.
4. 4-Amino-2-methyl-5-(phosphooxymethyl)pyrimidine => 4-Amino-5-hydroxymethyl-2-methylpyrimidine diphosphate. ATP + 4-Amino-2-methyl-5-(phosphooxymethyl)pyrimidine <=> ADP + 4-Amino-5-hydroxymethyl-2-methylpyrimidine diphosphate (R04509, EC 2.7.4.7). Catalysed by hydroxymethylpyrimidine kinase / phosphomethylpyrimidine kinase / thiamine-phosphate diphosphorylase: Kcr_0867.
5. 4-Amino-5-hydroxymethyl-2-methylpyrimidine diphosphate + 2-(2-Carboxy-4-methylthiazol-5-yl)ethyl phosphate => Thiamin monophosphate. 4-Amino-5-hydroxymethyl-2-methylpyrimidine diphosphate + 2-(2-Carboxy-4-methylthiazol-5-yl)ethyl phosphate <=> Thiamin monophosphate + Diphosphate + CO2 (R10712, EC 2.5.1.3). Catalysed by hydroxymethylpyrimidine kinase / phosphomethylpyrimidine kinase / thiamine-phosphate diphosphorylase: Kcr_0867.
6. Thiamin monophosphate => Thiamin diphosphate. ATP + Thiamin monophosphate <=> ADP + Thiamin diphosphate (R00617, EC 2.7.4.16). Catalysed by thiamine-monophosphate kinase: Kcr_0043.

Reaction sequence 2 (genes listed for only part of it)
1. 5-(2-Hydroxyethyl)-4-methylthiazole => 4-Methyl-5-(2-phosphooxyethyl)thiazole. Reaction R04448.
2. New starting compound: 4-Amino-5-hydroxymethyl-2-methylpyrimidine => 4-Amino-2-methyl-5-(phosphooxymethyl)pyrimidine. ATP + 4-Amino-5-hydroxymethyl-2-methylpyrimidine <=> ADP + 4-Amino-2-methyl-5-(phosphooxymethyl)pyrimidine (R03471, EC 2.7.1.49). Catalysed by hydroxymethylpyrimidine kinase / phosphomethylpyrimidine kinase / thiamine-phosphate diphosphorylase: Kcr_0867.
3. 4-Amino-2-methyl-5-(phosphooxymethyl)pyrimidine => 4-Amino-5-hydroxymethyl-2-methylpyrimidine diphosphate. Reaction R04509 (Kcr_0867), as in step 4 of reaction sequence 1.
4. 4-Amino-5-hydroxymethyl-2-methylpyrimidine diphosphate + 4-Methyl-5-(2-phosphooxyethyl)thiazole => Thiamin monophosphate. 4-Amino-5-hydroxymethyl-2-methylpyrimidine diphosphate + 4-Methyl-5-(2-phosphooxyethyl)thiazole <=> Diphosphate + Thiamin monophosphate (R03223, EC 2.5.1.3). Catalysed by hydroxymethylpyrimidine kinase / phosphomethylpyrimidine kinase / thiamine-phosphate diphosphorylase: Kcr_0867.

Further reactions
  Adenylyl-[sulfur-carrier protein] => Thiocarboxy-[sulfur-carrier protein]. [Enzyme]-S-sulfanylcysteine + Adenylyl-[sulfur-carrier protein] + Reduced acceptor <=> AMP + Thiocarboxy-[sulfur-carrier protein] + [Enzyme]-cysteine + Acceptor (R07461, EC 2.8.1.4). Catalysed by tRNA uracil 4-sulfurtransferase: Kcr_1198.
  Thiamin diphosphate => Thiamin monophosphate. Thiamin diphosphate + H2O <=> Thiamin monophosphate + Orthophosphate (R00615, EC 3.6.1.15). Catalysed by nucleoside-triphosphatase: Kcr_1509.
  Thiamin diphosphate => Thiamin triphosphate. Thiamin diphosphate + ADP <=> Thiamin triphosphate + AMP (R11319, EC 2.7.4.3). Catalysed by adenylate kinase: Kcr_1559.
  [Enzyme]-cysteine + L-Cysteine => [Enzyme]-S-sulfanylcysteine. [Enzyme]-cysteine + L-Cysteine <=> [Enzyme]-S-sulfanylcysteine + L-Alanine (R07460, EC 2.8.1.7). Catalysed by cysteine desulfurase: Kcr_0889.

The pathway described above: Thiamine metabolism - Candidatus Korarchaeum cryptofilum
KEGG pathway kcr00730
Class: Metabolism > Metabolism of cofactors and vitamins
